N-acetylneuraminate degradation in Salipaludibacillus aurantiacus

Class: Amino-sugar metabolism. Proteins placed by automatic annotation (unreviewed entries).

Sub-pathway: D-fructose 6-phosphate from N-acetylneuraminate
Step 5 of 5: glucosamine-6-phosphate deaminase (EC 3.5.99.6). Genes: nagB (SAMN05518684_11970, A0A1H9WSG2)
  alpha-D-glucosamine 6-phosphate + H2O = beta-D-fructose 6-phosphate + NH4(+) [RHEA:12172]
